Protein translocation > mitochondrion > inner mitochondrion membrane TIM translocation system > component Tim17
Trochodendron aralioides, MapMan bin assignment (PLAZA 5.0)

Identifier: 23.2.3.4
Parent bin: Protein translocation > mitochondrion > inner mitochondrion membrane TIM translocation system

Genes assigned to this bin (2):
- TAR383G0314
- TAR626G1205
